Pathway: Phosphotransferase system (PTS) - Shewanella putrefaciens CN-32
KEGG pathway spc02060
Organism: Shewanella putrefaciens CN-32 (Prokaryotes > Bacteria > other Gammaproteobacteria > Shewanella)
The steps and any description are KEGG's general ones. This genome's genes are matched to them by orthology.
Class: Environmental Information Processing > Membrane transport

The phosphoenolpyruvate (PEP)-dependent phosphotransferase system (PTS) is a major mechanism used by bacteria for uptake of carbohydrates, particularly hexoses, hexitols, and disaccharides, where the source of energy is from PEP. The PTS consists of two general components, enzyme I (EI) and histidine phosphocarrier protein (HPr), and of membrane-bound sugar specific permeases (enzymes II). Each enzyme II (EII) complex consists of one or two hydrophobic integral membrane domains (domains C and D) and two hydrophilic domains (domains A and B). EII complexes may exist as distinct proteins or as a single multidomain protein. The PTS catalyzes the uptake of carbohydrates and their conversion into their respective phosphoesters during transport. There are four successive phosphoryl transfers in the PTS. Initial autophosphorylation of EI, using PEP as a substrate, is followed by transfer of the phosphoryl group from EI to HPr. EIIA catalyzes the self-phosphoryl transfer from HPr after which the phosphoryl group is transferred to histidine or cysteine residues of EIIB. The sugar is transported through the membrane-bound EIIC and is phosphorylated by the appropriate sugar-specific EIIB.

Interactions and regulation (reference wiring, genes placed by orthology)
  Key: -> activation, -| inhibition, => induced expression, =| repressed expression, --- binding, -+- dissociation, ..> indirect effect, -/- lost interaction, ... state change.
  Sputcn32_2119 [ptsI] -> Sputcn32_2118 [ptsH] (phosphorylation)
  Sputcn32_2118 [ptsH] -> the complex of Sputcn32_2120 [crr] + Sputcn32_1342 [ptsG]; Sputcn32_2120 [crr]; Sputcn32_0212 [manY]; the complex of Sputcn32_0211 [levG] + Sputcn32_0213 [levE] (phosphorylation)
  The complex of Sputcn32_2120 [crr] + Sputcn32_1342 [ptsG] is linked to D-Glucose 6-phosphate (relation type not given)
  Sputcn32_0212 [manY] is linked to D-Mannose 6-phosphate (relation type not given)
  Sputcn32_2120 [crr] is linked to Maltose 6'-phosphate/D-Glucose 6-phosphate (relation type not given)
  The complex of Sputcn32_0211 [levG] + Sputcn32_0213 [levE] is linked to D-Fructose 1-phosphate (relation type not given)
  Sputcn32_2120 [crr] is linked to Arbutin 6-phosphate/Salicin 6-phosphate/6-Phospho-beta-D-glucosyl-(1,4)-D-glucose (relation type not given)
  Sputcn32_2120 [crr] is linked to N-Acetylmuramic acid 6-phosphate (relation type not given)
  Sputcn32_2120 [crr] is linked to alpha,alpha'-Trehalose 6-phosphate (relation type not given)
  D-Glucose is linked to the complex of Sputcn32_2120 [crr] + Sputcn32_1342 [ptsG] (relation type not given)
  D-Mannose is linked to Sputcn32_0212 [manY] (relation type not given)
  Maltose/D-Glucose is linked to Sputcn32_2120 [crr] (relation type not given)
  D-Fructose is linked to the complex of Sputcn32_0211 [levG] + Sputcn32_0213 [levE] (relation type not given)
  Sputcn32_1143 [ptsP] -> Sputcn32_0711 [ptsO] (phosphorylation)
  Sputcn32_0711 [ptsO] -> Sputcn32_0713 [ptsN] (phosphorylation)
  Arbutin/Salicin/Cellobiose is linked to Sputcn32_2120 [crr] (relation type not given)
  Nitrogen is linked to Sputcn32_0713 [ptsN] (relation type not given)
  alpha,alpha-Trehalose is linked to Sputcn32_2120 [crr] (relation type not given)
  N-Acetylmuramate is linked to Sputcn32_2120 [crr] (relation type not given)

Genes
  Sputcn32_2119: phosphoenolpyruvate--protein phosphotransferase [K08483; EC 2.7.3.9]
  Sputcn32_2118: Phosphotransferase system, phosphocarrier protein HPr [K02784]
  Sputcn32_2120: PTS system, glucose subfamily, IIA subunit [K02777; EC 2.7.1.-]
  Sputcn32_1342: PTS system, glucose-like IIB subunint [K02779; EC 2.7.1.199]
  Sputcn32_0212: PTS system, mannose/fructose/sorbose family, IIC subunit [K02795]
  Sputcn32_0213: PTS system sorbose subfamily IIB component [K11195; EC 2.7.1.202]
  Sputcn32_0211: PTS system, mannose/fructose/sorbose family, IID subunit [K02771]
  Sputcn32_1143: PTSINtr with GAF domain, PtsP [K08484; EC 2.7.3.9]
  Sputcn32_0711: Phosphotransferase system, phosphocarrier protein HPr [K08485]
  Sputcn32_0713: PTS IIA-like nitrogen-regulatory protein PtsN [K02806; EC 2.7.1.-]

Compounds on the reference map, across all species
Pyruvate; D-Glucose; Ascorbate; Phosphoenolpyruvate; Sucrose; D-Glucose 6-phosphate; D-Fructose; D-Galactose; N-Acetyl-D-glucosamine; D-Mannose; Cellobiose; Maltose; Lactose; D-Mannose 6-phosphate; D-Glucosamine; D-Glucosamine 6-phosphate; N-Acetyl-D-glucosamine 6-phosphate; Mannitol; D-Mannitol 1-phosphate; alpha,alpha'-Trehalose 6-phosphate; Nitrogen; D-Sorbitol; alpha,alpha-Trehalose; D-Fructose 1-phosphate; Sorbitol 6-phosphate; D-Galactose 6-phosphate; N-Acetyl-D-galactosamine; Salicin; Sorbose; Chitobiose; Galactitol; D-Glucoside; D-Galactosamine; N-Acetylmuramate; Sorbose 1-phosphate; Maltose 6'-phosphate; 2-Amino-2-deoxy-D-gluconate; 6-Phospho-beta-D-glucosyl-(1,4)-D-glucose; Lactose 6'-phosphate; Arbutin; Arbutin 6-phosphate; Salicin 6-phosphate; Galactitol 1-phosphate; N-Acetyl-D-galactosamine 6-phosphate; D-Galactosamine 6-phosphate; 2-O-(alpha-D-Mannosyl)-D-glycerate; L-Ascorbate 6-phosphate; Fructoselysine; Fructoselysine 6-phosphate; Sucrose 6-phosphate; N-Acetylmuramic acid 6-phosphate; 2-O-(6-Phospho-alpha-mannosyl)-D-glycerate; D-Glucosaminate-6-phosphate; Glucoselysine; Glucoselysine-6-phosphate; N,N'-Diacetylchitobiose 6'-phosphate
